Organism: Lonicera japonica
Source: MapMan bin assignment (PLAZA 5.0)

Genes assigned to this bin (2):
- Lj5A70T52
- Lj7C721G3

MapMan bin: RNA processing > pre-mRNA splicing > spliceosome assembly and disassembly > RNA helicase activities > RNA helicase (Sub2)
Identifier: 16.2.7.1.1
Parent bin: RNA processing > pre-mRNA splicing > spliceosome assembly and disassembly > RNA helicase activities
